Purine metabolism - Streptococcus oralis
KEGG pathway sor00230
Organism: Streptococcus oralis (Prokaryotes > Bacteria > Bacilli > Streptococcus)
Derived from the reference map by orthology, which does not show that the pathway is active here.
Class: Metabolism > Nucleotide metabolism

## De novo purine biosynthesis, PRPP + glutamine => IMP (module M00048, complete in this genome)
Step 1: 5-Phospho-alpha-D-ribose 1-diphosphate + L-Glutamine => 5-Phosphoribosylamine. 5-Phosphoribosylamine + Diphosphate + L-Glutamate <=> L-Glutamine + 5-Phospho-alpha-D-ribose 1-diphosphate + H2O (R01072, EC 2.4.2.14). Catalysed by amidophosphoribosyltransferase: purF (SOR_0043).
Step 2: 5-Phosphoribosylamine => 5'-Phosphoribosylglycinamide. ATP + 5-Phosphoribosylamine + Glycine <=> ADP + Orthophosphate + 5'-Phosphoribosylglycinamide (R04144, EC 6.3.4.13). Catalysed by phosphoribosylamine---glycine ligase: purD (SOR_0049).
Step 3: 5'-Phosphoribosylglycinamide => 5'-Phosphoribosyl-N-formylglycinamide. 10-Formyltetrahydrofolate + 5'-Phosphoribosylglycinamide <=> Tetrahydrofolate + 5'-Phosphoribosyl-N-formylglycinamide (R04325, EC 2.1.2.2). Catalysed by phosphoribosylglycinamide formyltransferase 1: purN (SOR_0045).
Step 4: 5'-Phosphoribosyl-N-formylglycinamide => 2-(Formamido)-N1-(5'-phosphoribosyl)acetamidine. ATP + 5'-Phosphoribosyl-N-formylglycinamide + L-Glutamine + H2O <=> ADP + Orthophosphate + 2-(Formamido)-N1-(5'-phosphoribosyl)acetamidine + L-Glutamate (R04463, EC 6.3.5.3). Catalysed by phosphoribosylformylglycinamidine synthase: purL (SOR_0042).
Step 5: 2-(Formamido)-N1-(5'-phosphoribosyl)acetamidine => Aminoimidazole ribotide. ATP + 2-(Formamido)-N1-(5'-phosphoribosyl)acetamidine <=> ADP + Orthophosphate + Aminoimidazole ribotide (R04208, EC 6.3.3.1). Catalysed by phosphoribosylformylglycinamidine cyclo-ligase: purM (SOR_0044).
Step 6: Aminoimidazole ribotide => 5-Carboxyamino-1-(5-phospho-D-ribosyl)imidazole. ATP + Aminoimidazole ribotide + HCO3- <=> ADP + Orthophosphate + 5-Carboxyamino-1-(5-phospho-D-ribosyl)imidazole (R07404, EC 6.3.4.18). Catalysed by 5-(carboxyamino)imidazole ribonucleotide synthase: purK (SOR_0051).
Step 7: 5-Carboxyamino-1-(5-phospho-D-ribosyl)imidazole <=> 1-(5-Phospho-D-ribosyl)-5-amino-4-imidazolecarboxylate (R07405, EC 5.4.99.18). Catalysed by 5-(carboxyamino)imidazole ribonucleotide mutase: purE (SOR_0050).
Step 8: 1-(5-Phospho-D-ribosyl)-5-amino-4-imidazolecarboxylate <=> 1-(5'-Phosphoribosyl)-5-amino-4-(N-succinocarboxamide)-imidazole. ATP + 1-(5-Phospho-D-ribosyl)-5-amino-4-imidazolecarboxylate + L-Aspartate <=> ADP + Orthophosphate + 1-(5'-Phosphoribosyl)-5-amino-4-(N-succinocarboxamide)-imidazole (R04591, EC 6.3.2.6). Catalysed by phosphoribosylaminoimidazole-succinocarboxamide synthase: purC (SOR_0041).
Step 9: 1-(5'-Phosphoribosyl)-5-amino-4-(N-succinocarboxamide)-imidazole <=> 1-(5'-Phosphoribosyl)-5-amino-4-imidazolecarboxamide. 1-(5'-Phosphoribosyl)-5-amino-4-(N-succinocarboxamide)-imidazole <=> Fumarate + 1-(5'-Phosphoribosyl)-5-amino-4-imidazolecarboxamide (R04559, EC 4.3.2.2). Catalysed by adenylosuccinate lyase: purB (SOR_0053).
Step 10: 1-(5'-Phosphoribosyl)-5-amino-4-imidazolecarboxamide => 1-(5'-Phosphoribosyl)-5-formamido-4-imidazolecarboxamide. 10-Formyltetrahydrofolate + 1-(5'-Phosphoribosyl)-5-amino-4-imidazolecarboxamide <=> Tetrahydrofolate + 1-(5'-Phosphoribosyl)-5-formamido-4-imidazolecarboxamide (R04560, EC 2.1.2.3). Catalysed by phosphoribosylaminoimidazolecarboxamide formyltransferase / IMP cyclohydrolase: purH (SOR_0047).
Step 11: 1-(5'-Phosphoribosyl)-5-formamido-4-imidazolecarboxamide <=> IMP. IMP + H2O <=> 1-(5'-Phosphoribosyl)-5-formamido-4-imidazolecarboxamide (R01127, EC 3.5.4.10). Catalysed by phosphoribosylaminoimidazolecarboxamide formyltransferase / IMP cyclohydrolase: purH.

## Guanine ribonucleotide biosynthesis, IMP => GDP,GTP (module M00050, complete in this genome)
Step 1: IMP => Xanthosine 5'-phosphate. IMP + NAD+ + H2O <=> Xanthosine 5'-phosphate + NADH + H+ (R01130, EC 1.1.1.205). Catalysed by IMP dehydrogenase: guaB (SOR_1976).
Step 2: Xanthosine 5'-phosphate => GMP. ATP + Xanthosine 5'-phosphate + Ammonia <=> AMP + Diphosphate + GMP (R01230, EC 6.3.5.2). Catalysed by GMP synthase (glutamine-hydrolysing): guaA (SOR_1131). Alternatively: ATP + Xanthosine 5'-phosphate + L-Glutamine + H2O <=> AMP + Diphosphate + GMP + L-Glutamate (R01231, EC 6.3.5.2). Catalysed by GMP synthase (glutamine-hydrolysing): guaA.
Step 3: GMP <=> GDP. ATP + GMP <=> ADP + GDP (R00332, EC 2.7.4.8). Catalysed by guanylate kinase: SOR_1546.
Step 4: GDP <=> GTP. ATP + GDP <=> ADP + GTP (R00330, EC 2.7.4.6). Catalysed by nucleoside-diphosphate kinase: ndk (SOR_1711).

## Adenine ribonucleotide biosynthesis, IMP => ADP,ATP (module M00049, complete in this genome)
Step 1: IMP => N6-(1,2-Dicarboxyethyl)-AMP. GTP + IMP + L-Aspartate <=> GDP + Orthophosphate + N6-(1,2-Dicarboxyethyl)-AMP (R01135, EC 6.3.4.4). Catalysed by adenylosuccinate synthase: SOR_0021.
Step 2: N6-(1,2-Dicarboxyethyl)-AMP => AMP. N6-(1,2-Dicarboxyethyl)-AMP <=> Fumarate + AMP (R01083, EC 4.3.2.2). Catalysed by adenylosuccinate lyase: purB.
Step 3: AMP <=> ADP. ATP + AMP <=> 2 ADP (R00127, EC 2.7.4.3). Catalysed by adenylate kinase: SOR_1757.
Step 4: ADP <=> ATP. ATP + NDP <=> ADP + Nucleoside triphosphate (R00331, EC 2.7.4.6). Catalysed by nucleoside-diphosphate kinase: ndk.

## Deoxyribonucleotide biosynthesis, ADP/GDP/CDP/UDP => dATP/dGTP/dCTP/dUTP (module M00053, complete in this genome)
Step 1: ADP => dADP. dADP + Thioredoxin disulfide + H2O <=> Thioredoxin + ADP (R02017, EC 1.17.4.1). Catalysed by ribonucleoside-diphosphate reductase alpha chain: nrdE (SOR_1080); ribonucleoside-diphosphate reductase beta chain: nrdF (SOR_1081).
Step 2: dADP <=> dATP. ATP + dADP <=> ADP + dATP (R01137, EC 2.7.4.6). Catalysed by nucleoside-diphosphate kinase: ndk.
Step 3: New starting compound: GDP => dGDP. dGDP + Thioredoxin disulfide + H2O <=> GDP + Thioredoxin (R02019, EC 1.17.4.1). Catalysed by ribonucleoside-diphosphate reductase alpha chain: nrdE; ribonucleoside-diphosphate reductase beta chain: nrdF.
Step 4: dGDP <=> dGTP. ATP + dGDP <=> ADP + dGTP (R01857, EC 2.7.4.6). Catalysed by nucleoside-diphosphate kinase: ndk.
Step 5: New starting compound: CDP => dCDP. dCDP + Thioredoxin disulfide + H2O <=> Thioredoxin + CDP (R02024, EC 1.17.4.1). Catalysed by ribonucleoside-diphosphate reductase alpha chain: nrdE; ribonucleoside-diphosphate reductase beta chain: nrdF.
Step 6: dCDP => dCTP. ATP + dCDP <=> ADP + dCTP (R02326, EC 2.7.4.6). Catalysed by nucleoside-diphosphate kinase: ndk.
Step 7: New starting compound: UDP => dUDP. dUDP + Thioredoxin disulfide + H2O <=> Thioredoxin + UDP (R02018, EC 1.17.4.1). Catalysed by ribonucleoside-diphosphate reductase alpha chain: nrdE; ribonucleoside-diphosphate reductase beta chain: nrdF.
Step 8: dUDP => dUTP. ATP + dUDP <=> ADP + dUTP (R02331, EC 2.7.4.6). Catalysed by nucleoside-diphosphate kinase: ndk.

## Guanine ribonucleotide degradation, GMP => Urate (module M00959, partly present)
Step 1: GMP => Guanosine. GMP + H2O <=> Guanosine + Orthophosphate (R01227, EC 3.1.3.5). Catalysed by 2',3'-cyclic-nucleotide 2'-phosphodiesterase / 3'-nucleotidase / 5'-nucleotidase: SOR_1910.
Step 2: Guanosine <=> Guanine. Guanosine + Orthophosphate <=> Guanine + alpha-D-Ribose 1-phosphate (R02147, EC 2.4.2.1). Catalysed by purine-nucleoside phosphorylase: SOR_1186; purine-nucleoside phosphorylase: deoD (SOR_1184), SOR_1519.
Step 3: Guanine => Xanthine. Reaction R01676. No gene is listed for this step.
Step 4: Xanthine => Urate. Reaction R02103 or R02107. No gene is listed for this step.

## Further reactions
  IMP => Inosine. IMP + H2O <=> Inosine + Orthophosphate (R01126, EC 3.1.3.5). Catalysed by 2',3'-cyclic-nucleotide 2'-phosphodiesterase / 3'-nucleotidase / 5'-nucleotidase: SOR_1910.
  AMP => Adenosine. AMP + H2O <=> Adenosine + Orthophosphate (R00183, EC 3.1.3.5). Catalysed by 2',3'-cyclic-nucleotide 2'-phosphodiesterase / 3'-nucleotidase / 5'-nucleotidase: SOR_1910.
  Inosine <=> Hypoxanthine. Inosine + Orthophosphate <=> Hypoxanthine + alpha-D-Ribose 1-phosphate (R01863, EC 2.4.2.1). Catalysed by purine-nucleoside phosphorylase: SOR_1186; purine-nucleoside phosphorylase: deoD, SOR_1519.
  D-Ribose 5-phosphate => 5-Phospho-alpha-D-ribose 1-diphosphate. ATP + D-Ribose 5-phosphate <=> AMP + 5-Phospho-alpha-D-ribose 1-diphosphate (R01049, EC 2.7.6.1). Catalysed by ribose-phosphate pyrophosphokinase: SOR_0029, prs (SOR_0941).
  1-(5'-Phosphoribosyl)-5-amino-4-imidazolecarboxamide <=> 5-Amino-4-imidazolecarboxyamide. 1-(5'-Phosphoribosyl)-5-amino-4-imidazolecarboxamide + Diphosphate <=> 5-Amino-4-imidazolecarboxyamide + 5-Phospho-alpha-D-ribose 1-diphosphate (R04378, EC 2.4.2.7). Catalysed by adenine phosphoribosyltransferase: SOR_1461.
  Hypoxanthine => IMP. IMP + Diphosphate <=> Hypoxanthine + 5-Phospho-alpha-D-ribose 1-diphosphate (R01132, EC 2.4.2.8). Catalysed by hypoxanthine phosphoribosyltransferase: SOR_0012.
  Adenine <=> Deoxyadenosine. Deoxyadenosine + Orthophosphate <=> Adenine + 2-Deoxy-D-ribose 1-phosphate (R02557, EC 2.4.2.1). Catalysed by purine-nucleoside phosphorylase: SOR_1186; purine-nucleoside phosphorylase: deoD, SOR_1519.
  dAMP <=> dADP. ATP + dAMP <=> ADP + dADP (R01547, EC 2.7.4.3). Catalysed by adenylate kinase: SOR_1757.
  dAMP <=> Deoxyadenosine. dAMP + H2O <=> Deoxyadenosine + Orthophosphate (R02088, EC 3.1.3.5). Catalysed by 2',3'-cyclic-nucleotide 2'-phosphodiesterase / 3'-nucleotidase / 5'-nucleotidase: SOR_1910.
  Deoxyinosine <=> Hypoxanthine. Deoxyinosine + Orthophosphate <=> Hypoxanthine + 2-Deoxy-D-ribose 1-phosphate (R02748, EC 2.4.2.1). Catalysed by purine-nucleoside phosphorylase: SOR_1186; purine-nucleoside phosphorylase: deoD, SOR_1519.
  AMP <=> Adenine. AMP + Diphosphate <=> Adenine + 5-Phospho-alpha-D-ribose 1-diphosphate (R00190, EC 2.4.2.7). Catalysed by adenine phosphoribosyltransferase: SOR_1461.
  Adenosine <=> Adenine. Adenosine + Orthophosphate <=> Adenine + alpha-D-Ribose 1-phosphate (R01561, EC 2.4.2.1). Catalysed by purine-nucleoside phosphorylase: SOR_1186; purine-nucleoside phosphorylase: deoD, SOR_1519.
  Xanthine => Xanthosine 5'-phosphate. Xanthosine 5'-phosphate + Diphosphate <=> Xanthine + 5-Phospho-alpha-D-ribose 1-diphosphate (R02142, EC 2.4.2.22, 2.4.2.8). Catalysed by hypoxanthine phosphoribosyltransferase: SOR_0012; xanthine phosphoribosyltransferase: xpt (SOR_0461).
  Xanthosine 5'-phosphate => Xanthosine. Xanthosine 5'-phosphate + H2O <=> Xanthosine + Orthophosphate (R02719, EC 3.1.3.5). Catalysed by 2',3'-cyclic-nucleotide 2'-phosphodiesterase / 3'-nucleotidase / 5'-nucleotidase: SOR_1910.
  Xanthosine <=> Xanthine. Xanthosine + Orthophosphate <=> Xanthine + alpha-D-Ribose 1-phosphate (R02297, EC 2.4.2.1). Catalysed by purine-nucleoside phosphorylase: SOR_1186; purine-nucleoside phosphorylase: deoD, SOR_1519.
  P1,P4-Bis(5'-adenosyl)tetraphosphate => ADP. P1,P4-Bis(5'-adenosyl)tetraphosphate + H2O <=> 2 ADP (R00125, EC 3.6.1.41). Catalysed by bis(5'-nucleosyl)-tetraphosphatase (symmetrical): SOR_1556.
  ATP => dATP. ATP + Formate <=> dATP + CO2 + H2O (R11634, EC 1.1.98.6). Catalysed by ribonucleoside-triphosphate reductase (formate): nrdD (SOR_1785).
  GMP => IMP. IMP + Ammonia + NADP+ <=> GMP + NADPH + H+ (R01134, EC 1.7.1.7). Catalysed by GMP reductase: guaC (SOR_0878).
  Guanine => GMP. GMP + Diphosphate <=> Guanine + 5-Phospho-alpha-D-ribose 1-diphosphate (R01229, EC 2.4.2.22, 2.4.2.8). Catalysed by hypoxanthine phosphoribosyltransferase: SOR_0012; xanthine phosphoribosyltransferase: xpt.
  dGTP => dGMP. dGTP + H2O <=> dGMP + Diphosphate (R01855, EC 3.6.1.-). Catalysed by XTP/dITP diphosphohydrolase: SOR_0347.
  dGMP <=> Deoxyguanosine. dGMP + H2O <=> Deoxyguanosine + Orthophosphate (R01968, EC 3.1.3.5). Catalysed by 2',3'-cyclic-nucleotide 2'-phosphodiesterase / 3'-nucleotidase / 5'-nucleotidase: SOR_1910.
  dGMP <=> dGDP. ATP + dGMP <=> ADP + dGDP (R02090, EC 2.7.4.8). Catalysed by guanylate kinase: SOR_1546.
  N6-Succino-2-amino-2'-deoxyadenylate => dZMP. N6-Succino-2-amino-2'-deoxyadenylate <=> dZMP + Fumarate (R12851, EC 4.3.2.2). Catalysed by adenylosuccinate lyase: purB.
  dZMP => dZDP. dZMP + ATP <=> dZDP + ADP (R12852, EC 2.7.4.8). Catalysed by guanylate kinase: SOR_1546.
  dZDP => dZTP. dZDP + ATP <=> dZTP + ADP (R12853, EC 2.7.4.6). Catalysed by nucleoside-diphosphate kinase: ndk.
  Deoxyguanosine <=> Guanine. Deoxyguanosine + Orthophosphate <=> Guanine + 2-Deoxy-D-ribose 1-phosphate (R01969, EC 2.4.2.1). Catalysed by purine-nucleoside phosphorylase: SOR_1186; purine-nucleoside phosphorylase: deoD, SOR_1519.
  GTP => Guanosine 3'-diphosphate 5'-triphosphate. ATP + GTP <=> AMP + Guanosine 3'-diphosphate 5'-triphosphate (R00429, EC 2.7.6.5). Catalysed by GTP diphosphokinase / guanosine-3',5'-bis(diphosphate) 3'-diphosphatase: relA (SOR_1513); GTP pyrophosphokinase: SOR_0943.
  Guanosine 3',5'-bis(diphosphate) <=> GDP. Guanosine 3',5'-bis(diphosphate) + H2O <=> GDP + Diphosphate (R00336, EC 3.1.7.2). Catalysed by GTP diphosphokinase / guanosine-3',5'-bis(diphosphate) 3'-diphosphatase: relA.
  GTP => dGTP. GTP + Formate <=> dGTP + CO2 + H2O (R11633, EC 1.1.98.6). Catalysed by ribonucleoside-triphosphate reductase (formate): nrdD.
  IDP <=> ITP. ATP + IDP <=> ADP + ITP (R00722, EC 2.7.4.6). Catalysed by nucleoside-diphosphate kinase: ndk.
  ITP => IMP. ITP + H2O <=> IMP + Diphosphate (R00720, EC 3.6.1.66). Catalysed by XTP/dITP diphosphohydrolase: SOR_0347.
  ADP-ribose => D-Ribose 5-phosphate. ADP-ribose + H2O <=> AMP + D-Ribose 5-phosphate (R01054, EC 3.6.1.13, 3.6.1.-). Catalysed by ADP-ribose diphosphatase: SOR_1106.
  alpha-D-Ribose 1-phosphate <=> D-Ribose 5-phosphate (R01057, EC 5.4.2.2, 5.4.2.7). Catalysed by phosphoglucomutase: pgmA (SOR_0952); phosphopentomutase: deoB (SOR_1188).
  XTP => Xanthosine 5'-phosphate. XTP + H2O <=> Xanthosine 5'-phosphate + Diphosphate (R02720, EC 3.6.1.66). Catalysed by XTP/dITP diphosphohydrolase: SOR_0347.
  dIDP <=> dITP. ATP + dIDP <=> ADP + dITP (R03530, EC 2.7.4.6). Catalysed by nucleoside-diphosphate kinase: ndk.
  dITP => 2'-Deoxyinosine 5'-phosphate. dITP + H2O <=> 2'-Deoxyinosine 5'-phosphate + Diphosphate (R03531, EC 3.6.1.66). Catalysed by XTP/dITP diphosphohydrolase: SOR_0347.
  2',3'-Cyclic AMP => 3'-AMP. 2',3'-Cyclic AMP + H2O <=> 3'-AMP (R03537, EC 3.1.4.16). Catalysed by 2',3'-cyclic-nucleotide 2'-phosphodiesterase / 3'-nucleotidase / 5'-nucleotidase: SOR_1910.
  3'-AMP => Adenosine. 3'-AMP + H2O <=> Adenosine + Orthophosphate (R01562, EC 3.1.3.6). Catalysed by 2',3'-cyclic-nucleotide 2'-phosphodiesterase / 3'-nucleotidase / 5'-nucleotidase: SOR_1910.
  2',3'-Cyclic GMP => Guanosine 3'-phosphate. 2',3'-Cyclic GMP + H2O <=> Guanosine 3'-phosphate (R05135, EC 3.1.4.16). Catalysed by 2',3'-cyclic-nucleotide 2'-phosphodiesterase / 3'-nucleotidase / 5'-nucleotidase: SOR_1910.
  Guanosine 3'-phosphate => Guanosine. Guanosine 3'-phosphate + H2O <=> Guanosine + Orthophosphate (R02148, EC 3.1.3.6). Catalysed by 2',3'-cyclic-nucleotide 2'-phosphodiesterase / 3'-nucleotidase / 5'-nucleotidase: SOR_1910.

## Modules complete in this genome
  De novo purine biosynthesis, PRPP + glutamine => IMP (M00048)
  Adenine ribonucleotide biosynthesis, IMP => ADP,ATP (M00049)
  Guanine ribonucleotide biosynthesis, IMP => GDP,GTP (M00050)
  Deoxyribonucleotide biosynthesis, ADP/GDP/CDP/UDP => dATP/dGTP/dCTP/dUTP (M00053)
  PRPP biosynthesis, ribose-5P => PRPP (M00005)
